Organism: Paenibacillus albicereus. Proteins placed by automatic annotation (unreviewed entries).

Sub-pathway: sn-glycerol 3-phosphate from glycerol
Step 1 of 1: glycerol kinase (EC 2.7.1.30). Genes: glpK (HGI30_05330, A0A6H2GUE0)
  glycerol + ATP = sn-glycerol 3-phosphate + ADP + H(+) [RHEA:21644]

Sub-pathway: glycerone phosphate from sn-glycerol 3-phosphate (anaerobic route)
Step 1 of 1: glycerol-3-phosphate dehydrogenase (EC 1.1.5.3). Genes: HGI30_05335 (A0A6H2GUH5)
  a quinone + sn-glycerol 3-phosphate = dihydroxyacetone phosphate + a quinol [RHEA:18977]

Pathway: glycerol degradation via glycerol kinase pathway (polyol metabolism) in Paenibacillus albicereus.
